MapMan bin: RNA processing > pre-mRNA splicing > U12-type-intron-specific minor spliceosome > U11 small nuclear ribonucleoprotein particle (snRNP) > protein factor (U11-35K)
Species: Ananas comosus
Database: MapMan bin assignment (PLAZA 5.0)
Identifier: 16.2.4.1.1
Parent bin: RNA processing > pre-mRNA splicing > U12-type-intron-specific minor spliceosome > U11 small nuclear ribonucleoprotein particle (snRNP)

Genes assigned to this bin (1):
- Aco004694
